Path2Models BMID000000140919: Taurine and hypotaurine metabolism
Organism: Xenopus laevis
8 reactions and 11 genes.
The model assigns no subsystems; reactions are grouped by the KEGG pathway of their KEGG reaction, so a group may be only a fragment of its pathway. Arrows are two-way because the pipeline did not curate directions.

1. L-glutamate:NAD+ oxidoreductase (deaminating) (MNXR32818_i), EC 1.4.1.2, 1.4.1.3, 1.4.1.4
   H2O + NAD(+) + L-glutamate <-> H(+) + NADH(2-) + NH4(+) + 2-oxoglutarate  (intracellular)
   Genes: glud1.S

2. L-Alanine:NAD+ oxidoreductase (deaminating) (MNXR621_i), EC 1.4.1.1
   H2O + L-alanine zwitterion + NAD(+) <-> H(+) + NADH(2-) + NH4(+) + pyruvate  (intracellular)
   Genes: agxt.L or gpt.L

3. L-Cysteine:oxygen oxidoreductase (MNXR1352_i), EC 1.13.11.20
   H(+) + 3-sulfino-L-alanine <-> dioxygen + L-cysteine zwitterion  (intracellular)
   Genes: cdo1.L or cdo1.S

4. Cysteamine:oxygen oxidoreductase (MNXR1342_i), EC 1.13.11.19
   H(+) + hypotaurine zwitterion <-> cysteaminium + dioxygen  (intracellular)
   Genes: ado.L

5. 3-Sulfo-L-alanine carboxy-lyase (taurine-forming) (MNXR3211_i), EC 4.1.1.-, 4.1.1.15, 4.1.1.29
   H(+) + L-cysteate(1-) <-> CO(2) + taurine  (intracellular)
   Genes: gad1.L

6. 3-Sulfino-L-alanine carboxy-lyase (MNXR215_i), EC 4.1.1.15, 4.1.1.29
   H(+) + 3-sulfino-L-alanine <-> CO(2) + hypotaurine zwitterion  (intracellular)
   Genes: gad1.L

7. Choloyl-CoA:glycine N-choloyltransferase (MNXR35903_i), EC 2.3.1.65
   taurine + choloyl-CoA <-> CoA + Taurocholate  (intracellular)
   Genes: acnat1.L

8. (5-L-glutamyl)-peptide:taurine 5-glutamyltransferase (MNXR59275_i), EC 2.3.2.2
   taurine + (5-L-Glutamyl)-peptide <-> a peptide + 5-Glutamyl-taurine  (intracellular)
   Genes: XB5764007.L or ggt1.S or ggt1.L

Genes: acnat1.L, glud1.S, cdo1.L, cdo1.S, gad1.L, ado.L, XB5764007.L, ggt1.S, ggt1.L, agxt.L, gpt.L